# Butanoate metabolism - Christiangramia salexigens
KEGG pathway grl00650
Organism: Christiangramia salexigens (Prokaryotes > Bacteria > Bacteroidota > Christiangramia)
Projected from a reference pathway through KEGG orthologs, so not all of it need apply to this organism.
Class: Metabolism > Carbohydrate metabolism

Reactions:
  Acetyl-CoA <=> Acetoacetyl-CoA. 2 Acetyl-CoA <=> CoA + Acetoacetyl-CoA (R00238, EC 2.3.1.9). Catalysed by acetyl-CoA C-acetyltransferase: LPB144_03990.
  (S)-3-Hydroxy-3-methylglutaryl-CoA => Acetoacetate + Acetyl-CoA. (S)-3-Hydroxy-3-methylglutaryl-CoA <=> Acetyl-CoA + Acetoacetate (R01360, EC 4.1.3.4). Catalysed by hydroxymethylglutaryl-CoA lyase: LPB144_00170.
  Succinate semialdehyde => Succinate. Succinate semialdehyde + NAD+ + H2O <=> Succinate + NADH + H+ (R00713, EC 1.2.1.16). Catalysed by succinate-semialdehyde dehydrogenase / glutarate-semialdehyde dehydrogenase: LPB144_03960.
  Succinate semialdehyde => Succinate. Succinate semialdehyde + NADP+ + H2O <=> Succinate + NADPH + H+ (R00714, EC 1.2.1.16, 1.2.1.79). Catalysed by succinate-semialdehyde dehydrogenase / glutarate-semialdehyde dehydrogenase: LPB144_03960.
  Acetoacetate <=> Acetoacetyl-CoA. Succinyl-CoA + Acetoacetate <=> Succinate + Acetoacetyl-CoA (R00410, EC 2.8.3.5). Catalysed by 3-oxoacid CoA-transferase subunit A: LPB144_10735; 3-oxoacid CoA-transferase subunit B: LPB144_10740.
  Succinate <=> Fumarate. Quinone + Succinate <=> Hydroquinone + Fumarate (R02164, EC 1.3.5.1). Catalysed by succinate dehydrogenase flavoprotein subunit: sdhA (LPB144_11120); succinate dehydrogenase iron-sulfur subunit: LPB144_11115; succinate dehydrogenase cytochrome b subunit: LPB144_11125.
  Pyruvate => (S)-2-Acetolactate. (S)-2-Acetolactate + CO2 <=> 2 Pyruvate (R00226, EC 2.2.1.6). Catalysed by acetolactate synthase I/II/III large subunit: LPB144_01715; acetolactate synthase I/III small subunit: LPB144_01720.
  Crotonoyl-CoA <=> (S)-3-Hydroxybutanoyl-CoA. (S)-3-Hydroxybutanoyl-CoA <=> Crotonoyl-CoA + H2O (R03026, EC 4.2.1.150). Catalysed by short-chain-enoyl-CoA hydratase: LPB144_10835.
  (S)-3-Hydroxybutanoyl-CoA <=> Acetoacetyl-CoA. (S)-3-Hydroxybutanoyl-CoA + NAD+ <=> Acetoacetyl-CoA + NADH + H+ (R01975, EC 1.1.1.35). Catalysed by 3-hydroxyacyl-CoA dehydrogenase: LPB144_04630.
  (S)-3-Hydroxybutanoyl-CoA <=> Acetoacetyl-CoA. (S)-3-Hydroxybutanoyl-CoA + NADP+ <=> Acetoacetyl-CoA + NADPH + H+ (R01976, EC 1.1.1.157). Catalysed by 3-hydroxybutyryl-CoA dehydrogenase: LPB144_00655.
